Organism: Salipiger abyssi JLT2014, genome GCF_001975705.1 (Alphaproteobacteria); 1 of 4 orthologous groups of one pathway present.

- TamB, Autotransporter translocation and assembly protein TamB (COG2911): Ga0080574_RS17435 (WP_076702701.1, 1254 aa)
Not found in this genome: FhaC (COG2831), Hia (COG5295), EstA (COG5571)

Pathway or system: Type V secretion system.
